L-proline biosynthesis in Marinigracilibium pacificum

Class: Amino-acid biosynthesis. Proteins placed by automatic annotation (unreviewed entries).

Sub-pathway: L-proline from L-glutamate 5-semialdehyde
Step 1 of 1: pyrroline-5-carboxylate reductase (EC 1.5.1.2). Genes: proC (HH304_18775, A0A848J410)
  L-proline + NAD(+) = (S)-1-pyrroline-5-carboxylate + NADH + 2 H(+) [RHEA:14105]
  L-proline + NADP(+) = (S)-1-pyrroline-5-carboxylate + NADPH + 2 H(+) [RHEA:14109]

Not placed at a step:
Other members. Genes: rocD (HH304_00765, A0A848IUL6)
